Arginine biosynthesis - Mycolicibacterium frederiksbergense
KEGG pathway mfre00220
Organism: Mycolicibacterium frederiksbergense (Prokaryotes > Bacteria > Actinomycetota > Mycolicibacterium)
Derived from the reference map by orthology, which does not show that the pathway is active here.
Only part of this genome's gene assignments is listed here.
Class: Metabolism > Amino acid metabolism

[Ornithine biosynthesis, glutamate => ornithine (module M00028, complete in this genome)]
Step 1: L-Glutamate => N-Acetyl-L-glutamate. Acetyl-CoA + L-Glutamate <=> CoA + N-Acetyl-L-glutamate (R00259, EC 2.3.1.1). Catalysed by N-acetylglutamate synthase: EXE63_11195.
Step 2: N-Acetyl-L-glutamate => N-Acetyl-L-glutamate 5-phosphate. ATP + N-Acetyl-L-glutamate <=> ADP + N-Acetyl-L-glutamate 5-phosphate (R02649, EC 2.7.2.8). Catalysed by acetylglutamate kinase: argB (EXE63_27595).
Step 3: N-Acetyl-L-glutamate 5-phosphate => N-Acetyl-L-glutamate 5-semialdehyde. Reaction R03443.
Step 4: N-Acetyl-L-glutamate 5-semialdehyde => N-Acetylornithine. N-Acetylornithine + 2-Oxoglutarate <=> N-Acetyl-L-glutamate 5-semialdehyde + L-Glutamate (R02283, EC 2.6.1.11). Catalysed by acetylornithine/N-succinyldiaminopimelate aminotransferase: EXE63_27600.
Step 5: N-Acetylornithine => L-Ornithine. Reaction R00669 or R02282.

[Ornithine-ammonia cycle (module M00978, complete in this genome)]
Step 1: Ammonia => L-Glutamine. ATP + L-Glutamate + Ammonia <=> ADP + Orthophosphate + L-Glutamine (R00253, EC 6.3.1.2). Catalysed by glutamine synthetase: EXE63_25110.
Step 2: L-Glutamine => Carbamoyl phosphate. 2 ATP + L-Glutamine + HCO3- + H2O <=> 2 ADP + Orthophosphate + L-Glutamate + Carbamoyl phosphate (R00575, EC 6.3.5.5). Catalysed by carbamoyl-phosphate synthase large subunit: carB (EXE63_30955); carbamoyl-phosphate synthase small subunit: carA (EXE63_30960).
Step 3: Carbamoyl phosphate => L-Citrulline. Reaction R01398.
Step 4: L-Citrulline => N-(L-Arginino)succinate. Reaction R01954.
Step 5: N-(L-Arginino)succinate => L-Arginine. N-(L-Arginino)succinate <=> Fumarate + L-Arginine (R01086, EC 4.3.2.1). Catalysed by argininosuccinate lyase: argH (EXE63_27620).
Step 6: L-Arginine => CO2 + Ammonia. Reaction R13308.

[Further reactions]
  L-Glutamine => Ammonia. L-Glutamine + H2O <=> L-Glutamate + Ammonia (R00256, EC 3.5.1.2, 6.3.5.5). Catalysed by glutaminase: glsA (EXE63_23795); carbamoyl-phosphate synthase large subunit: carB; carbamoyl-phosphate synthase small subunit: carA; phosphoribosylformylglycinamidine synthase subunit PurQ / glutaminase: purQ (EXE63_19595).

[Modules complete in this genome]
  Ornithine biosynthesis, glutamate => ornithine (M00028)
  Ornithine-ammonia cycle (M00978)
